Pathway: Benzoate degradation - Sulfurovum indicum
KEGG pathway sinu00362
Organism: Sulfurovum indicum (Prokaryotes > Bacteria > Campylobacterota > Sulfurovum)
The steps and any description are KEGG's general ones. This genome's genes are matched to them by orthology.
Class: Metabolism > Xenobiotics biodegradation and metabolism

Reactions
- 3-Oxoadipyl-CoA => Succinyl-CoA + Acetyl-CoA. Succinyl-CoA + Acetyl-CoA <=> CoA + 3-Oxoadipyl-CoA (R00829, EC 2.3.1.16). Catalysed by acetyl-CoA acyltransferase: IMZ28_04530.
- 3-Hydroxypimeloyl-CoA => 3-Oxopimeloyl-CoA. 3-Hydroxypimeloyl-CoA + NAD+ <=> 3-Oxopimeloyl-CoA + NADH + H+ (R05305, EC 1.1.1.35). Catalysed by 3-hydroxyacyl-CoA dehydrogenase / enoyl-CoA hydratase / 3-hydroxybutyryl-CoA epimerase: IMZ28_04535.
- 3-Oxopimeloyl-CoA => Glutaryl-CoA. 3-Oxopimeloyl-CoA + CoA <=> Glutaryl-CoA + Acetyl-CoA (R05586, EC 2.3.1.16). Catalysed by acetyl-CoA acyltransferase: IMZ28_04530.
- Crotonoyl-CoA => (S)-3-Hydroxybutanoyl-CoA. (S)-3-Hydroxybutanoyl-CoA <=> Crotonoyl-CoA + H2O (R03026, EC 4.2.1.17). Catalysed by 3-hydroxyacyl-CoA dehydrogenase / enoyl-CoA hydratase / 3-hydroxybutyryl-CoA epimerase: IMZ28_04535.
- Acetoacetyl-CoA => Acetyl-CoA. 2 Acetyl-CoA <=> CoA + Acetoacetyl-CoA (R00238, EC 2.3.1.16, 2.3.1.9). Catalysed by acetyl-CoA C-acetyltransferase: IMZ28_04530.
- Glutaconyl-1-CoA => Crotonoyl-CoA. Glutaconyl-1-CoA <=> Crotonoyl-CoA + CO2 (R03028, EC 1.3.8.6, 7.2.4.5). Catalysed by carboxybiotin decarboxylase: IMZ28_04515.
